UDP-N-acetyl-alpha-D-glucosamine biosynthesis in Candidatus Sulfurimonas marisnigri

Class: Nucleotide-sugar biosynthesis. Proteins placed by automatic annotation (unreviewed entries).

Sub-pathway: UDP-N-acetyl-alpha-D-glucosamine from N-acetyl-alpha-D-glucosamine 1-phosphate
Step 1 of 1: UDP-N-acetylglucosamine diphosphorylase (EC 2.7.7.23); glucosamine-1-phosphate N-acetyltransferase (EC 2.3.1.157). Genes: glmU (HUE87_05965, A0A7S7RRH5)
  N-acetyl-alpha-D-glucosamine 1-phosphate + UTP + H(+) = UDP-N-acetyl-alpha-D-glucosamine + diphosphate [RHEA:13509]
  alpha-D-glucosamine 1-phosphate + acetyl-CoA = N-acetyl-alpha-D-glucosamine 1-phosphate + CoA + H(+) [RHEA:13725]
